Organism: Setaria italica
Source: PlantRegMap
Method: promoter scan with the factor's binding motif, no further support

Genes with the motif in their promoter (343):
Seita.1G148200, Seita.8G173100, Seita.8G059200, Seita.5G333600, Seita.7G169100, Seita.7G124600, Seita.3G282100, Seita.4G261000, Seita.7G218000, Seita.6G122000, Seita.9G121000, Seita.4G144200, Seita.8G167900, Seita.2G114800, Seita.9G009200, Seita.8G123700, Seita.9G360700, Seita.2G269800, Seita.7G210300, Seita.3G398900, Seita.5G275400, Seita.4G252800, Seita.6G150000, Seita.2G282000, Seita.5G367700,
Seita.5G417500, Seita.8G032800, Seita.3G278000, Seita.2G324100, Seita.8G141000, Seita.6G099200, Seita.6G227700, Seita.9G319300, Seita.6G074100, Seita.6G220400, Seita.8G146700, Seita.8G095500, Seita.5G186100, Seita.5G200200, Seita.1G242900, Seita.3G373200, Seita.3G387200, Seita.9G131900, Seita.7G070400, Seita.1G374200, Seita.7G164400, Seita.4G146900, Seita.3G256500, Seita.7G065900, Seita.6G180100,
Seita.8G191600, Seita.7G239700, Seita.9G336300, Seita.1G128800, Seita.1G233000, Seita.1G208900, Seita.4G219100, Seita.8G246100, Seita.1G154700, Seita.3G376800, Seita.5G356100, Seita.5G151500, Seita.1G194800, Seita.8G195400, Seita.2G096100, Seita.8G095400, Seita.2G101100, Seita.2G254700, Seita.1G027400, Seita.9G356700, Seita.2G295300, Seita.4G006200, Seita.2G370800, Seita.4G147600, Seita.6G116800,
Seita.3G000900, Seita.7G245200, Seita.2G175800, Seita.5G280400, Seita.7G314200, Seita.7G014700, Seita.4G059900, Seita.2G169300, Seita.4G187500, Seita.9G016400, Seita.5G053200, Seita.7G011300, Seita.7G144500, Seita.6G175800, Seita.J025100, Seita.1G367500, Seita.5G200300, Seita.6G231800, Seita.2G340500, Seita.J023100, Seita.4G151300, Seita.6G073100, Seita.7G139200, Seita.1G348600, Seita.4G071100,
Seita.9G528900, Seita.5G220500, Seita.1G060300, Seita.1G059200, Seita.9G231000, Seita.2G280200, Seita.4G183300, Seita.4G243500, Seita.6G160200, Seita.2G425400, Seita.6G197400, Seita.9G019400, Seita.2G313500, Seita.3G144800, Seita.9G532800, Seita.6G108600, Seita.5G239600, Seita.8G107000, Seita.2G171000, Seita.4G194800, Seita.7G282800, Seita.7G009300, Seita.2G258400, Seita.4G035400, Seita.8G023300,
Seita.9G301100, Seita.9G058400, Seita.4G150400, Seita.6G027400, Seita.5G367800, Seita.9G103900, Seita.2G005600, Seita.2G051400, Seita.5G275900, Seita.5G203600, Seita.5G365900, Seita.2G221300, Seita.9G111300, Seita.4G252400, Seita.2G380400, Seita.3G093200, Seita.9G207000, Seita.9G453800, Seita.5G227300, Seita.1G059300, Seita.1G111600, Seita.9G317100, Seita.5G330400, Seita.1G138700, Seita.9G356300,
Seita.9G338400, Seita.2G115100, Seita.3G088200, Seita.9G356400, Seita.5G122400, Seita.5G268800, Seita.9G070500, Seita.9G321300, Seita.2G427200, Seita.2G351300, Seita.4G276100, Seita.2G351900, Seita.3G395200, Seita.2G035600, Seita.8G247500, Seita.9G293200, Seita.7G251700, Seita.8G094600, Seita.4G144800, Seita.7G043700, Seita.9G387400, Seita.4G195700, Seita.3G097300, Seita.7G006100, Seita.7G309200,
Seita.3G231700, Seita.6G092900, Seita.5G441800, Seita.6G121900, Seita.2G207500, Seita.2G038500, Seita.2G270400, Seita.9G403300, Seita.4G215700, Seita.4G236400, Seita.2G265800, Seita.6G118700, Seita.3G044100, Seita.1G085100, Seita.5G281400, Seita.3G195200, Seita.3G301600, Seita.2G169500, Seita.7G012600, Seita.8G202100, Seita.9G024300, Seita.9G278900, Seita.9G485900, Seita.4G215100, Seita.3G105400,
Seita.9G381900, Seita.2G231700, Seita.5G111200, Seita.1G107600, Seita.5G416300, Seita.8G037900, Seita.7G185900, Seita.1G323400, Seita.5G418900, Seita.1G154500, Seita.6G025700, Seita.8G060500, Seita.3G331400, Seita.8G049000, Seita.8G212800, Seita.1G190700, Seita.6G126600, Seita.3G035200, Seita.5G173000, Seita.7G221500, Seita.1G355700, Seita.3G052800, Seita.7G298000, Seita.3G097800, Seita.6G127600,
Seita.4G198200, Seita.1G342700, Seita.7G309000, Seita.8G046800, Seita.8G171400, Seita.4G137900, Seita.9G090000, Seita.9G379600, Seita.3G181900, Seita.4G168700, Seita.4G099800, Seita.9G002400, Seita.5G020500, Seita.8G187600, Seita.9G078200, Seita.4G094800, Seita.7G186700, Seita.3G157800, Seita.9G040600, Seita.2G395000, Seita.1G220100, Seita.9G133000, Seita.3G236500, Seita.1G303000, Seita.1G035800,
Seita.3G067700, Seita.6G174100, Seita.3G369700, Seita.5G281200, Seita.3G284900, Seita.4G111600, Seita.1G036500, Seita.4G044700, Seita.6G104100, Seita.2G089900, Seita.8G184100, Seita.5G466600, Seita.9G525000, Seita.9G251100, Seita.1G357200, Seita.9G363800, Seita.8G158700, Seita.5G015400, Seita.5G151600, Seita.4G278900, Seita.2G040400, Seita.1G367400, Seita.3G358200, Seita.6G165500, Seita.9G376200,
Seita.9G518900, Seita.7G215000, Seita.5G309500, Seita.1G217200, Seita.4G245000, Seita.4G257800, Seita.7G237600, Seita.1G042300, Seita.5G297500, Seita.5G358000, Seita.3G034000, Seita.2G018200, Seita.8G042600, Seita.4G062200, Seita.9G552400, Seita.5G427300, Seita.5G007400, Seita.J001700, Seita.4G190100, Seita.7G123000, Seita.1G270400, Seita.7G076600, Seita.2G088600, Seita.8G196200, Seita.7G023900,
Seita.3G264000, Seita.1G368200, Seita.1G282600, Seita.3G297000, Seita.5G037300, Seita.9G009100, Seita.1G272100, Seita.5G004600, Seita.5G137300, Seita.9G393000, Seita.5G234700, Seita.9G094000, Seita.8G217700, Seita.9G527600, Seita.4G260100, Seita.1G050800, Seita.8G008700, Seita.6G148800, Seita.7G047000, Seita.1G027500, Seita.9G471700, Seita.8G111500, Seita.3G356300, Seita.9G096200, Seita.9G088300,
Seita.6G206600, Seita.6G107300, Seita.2G152400, Seita.8G234000, Seita.5G134200, Seita.3G251700, Seita.8G179600, Seita.9G048400, Seita.7G306800, Seita.4G275000, Seita.5G403300, Seita.2G028800, Seita.5G429600, Seita.1G039000, Seita.7G222200, Seita.2G150500, Seita.2G340200, Seita.5G357800

Regulon: Seita.5G265500 targets
